Pathway: RNA polymerase - Polynucleobacter duraquae
KEGG pathway pdq03020
Organism: Polynucleobacter duraquae (Prokaryotes > Bacteria > Betaproteobacteria > Polynucleobacter)
Projected from a reference pathway through KEGG orthologs, so not all of it need apply to this organism.
Class: Genetic Information Processing > Transcription

## Genes
CL55_00000430: DNA-directed RNA polymerase, beta subunit [K03043; EC 2.7.7.6]
CL55_00000440: DNA-directed RNA polymerase, beta' subunit, predominant form [K03046; EC 2.7.7.6]
CL55_00000760: DNA-directed RNA polymerase, alpha subunit, bacterial and chloroplast-type [K03040; EC 2.7.7.6]
CL55_00007290: DNA-directed RNA polymerase, omega subunit [K03060; EC 2.7.7.6]
